Organism: Alteromonas mediterranea DE. Proteins placed by automatic annotation (unreviewed entries).

Member: aconitate hydratase (EC 4.2.1.3); 2-methylisocitrate dehydratase (EC 4.2.1.99). Genes: MADE_1003950 (F2GA11)
  citrate = D-threo-isocitrate [RHEA:10336]
  (2S,3R)-3-hydroxybutane-1,2,3-tricarboxylate = 2-methyl-cis-aconitate + H2O [RHEA:17941]
Member: methylisocitrate lyase (EC 4.1.3.30). Genes: prpB (MADE_1015695, F2GDD5)
  (2S,3R)-3-hydroxybutane-1,2,3-tricarboxylate = pyruvate + succinate [RHEA:16809]

Pathway: propanoate degradation (organic acid metabolism) in Alteromonas mediterranea DE.
